Organism: Brachionus calyciflorus. Proteins placed by automatic annotation (unreviewed entries).

Sub-pathway: phosphatidylglycerol from CDP-diacylglycerol
Step 1 of 2: CDP-diacylglycerol--glycerol-3-phosphate 1-phosphatidyltransferase (EC 2.7.8.5). Genes: OXX778_LOCUS4923 (A0A813QPE7)
  a CDP-1,2-diacyl-sn-glycerol + sn-glycerol 3-phosphate = a 1,2-diacyl-sn-glycero-3-phospho-(1'-sn-glycero-3'-phosphate) + CMP + H(+) [RHEA:12593]

Pathway: phosphatidylglycerol biosynthesis (phospholipid metabolism) in Brachionus calyciflorus.
